A KEGG organism pathway
Organism: Yimella sp. cx-51 (Prokaryotes > Bacteria > Actinomycetota > Yimella)
Genes are placed on KEGG's reference pathway by orthology. The organism may not use every step.

Reaction sequence 1:
Step 1: Propanoyl-CoA => (S)-Methylmalonyl-CoA. ATP + Propanoyl-CoA + HCO3- <=> ADP + Orthophosphate + (S)-Methylmalonyl-CoA (R01859, EC 6.4.1.3). Catalysed by acetyl-CoA/propionyl-CoA/long-chain acyl-CoA carboxylase, biotin carboxylase, biotin carboxyl carrier protein: J5M86_04005; propionyl-CoA/long-chain acyl-CoA carboxylase carboxyl transferase subunit: J5M86_04125.
Step 2: (S)-Methylmalonyl-CoA <=> (R)-Methylmalonyl-CoA. (R)-Methylmalonyl-CoA <=> (S)-Methylmalonyl-CoA (R02765, EC 5.1.99.1). Catalysed by methylmalonyl-CoA/ethylmalonyl-CoA epimerase: mce (J5M86_10395).
Step 3: (R)-Methylmalonyl-CoA <=> Succinyl-CoA (R00833, EC 5.4.99.2). Catalysed by methylmalonyl-CoA mutase: J5M86_03245, scpA (J5M86_03250).

Further reactions:
Propanoyl-CoA <=> Propenoyl-CoA. Propanoyl-CoA + Oxygen <=> Propenoyl-CoA + Hydrogen peroxide (R12356, EC 1.3.3.6). Catalysed by acyl-CoA oxidase: J5M86_12090.
Propenoyl-CoA <=> 3-Hydroxypropionyl-CoA. 3-Hydroxypropionyl-CoA <=> Propenoyl-CoA + H2O (R03045, EC 4.2.1.17). Catalysed by enoyl-CoA hydratase: J5M86_10280.
3-Oxopropanoate => Acetyl-CoA. 3-Oxopropanoate + CoA + NAD+ <=> Acetyl-CoA + CO2 + NADH + H+ (R00705, EC 1.2.1.18, 1.2.1.27). Catalysed by malonate-semialdehyde dehydrogenase (acetylating) / methylmalonate-semialdehyde dehydrogenase: J5M86_13775.
3-Oxopropanoate => Acetyl-CoA. 3-Oxopropanoate + CoA + NADP+ <=> Acetyl-CoA + CO2 + NADPH + H+ (R00706, EC 1.2.1.18). Catalysed by malonate-semialdehyde dehydrogenase (acetylating) / methylmalonate-semialdehyde dehydrogenase: J5M86_13775.
Propanoyl-CoA <=> Propionyladenylate. Propionyladenylate + CoA <=> AMP + Propanoyl-CoA (R00926, EC 6.2.1.1, 6.2.1.17). Catalysed by acetyl-CoA synthetase: J5M86_08690, acs (J5M86_10625); propionyl-CoA synthetase: J5M86_05235.
Propionyladenylate <=> Propanoate. ATP + Propanoate <=> Diphosphate + Propionyladenylate (R01354, EC 6.2.1.1, 6.2.1.17). Catalysed by acetyl-CoA synthetase: J5M86_08690, acs; propionyl-CoA synthetase: J5M86_05235.
Propanoyl phosphate <=> Propanoyl-CoA. Propanoyl-CoA + Orthophosphate <=> Propanoyl phosphate + CoA (R00921, EC 2.3.1.8). Catalysed by phosphate acetyltransferase: pta (J5M86_01020).
Thiamin diphosphate + 2-Oxobutanoate => 2-(alpha-Hydroxypropyl)thiamine diphosphate. 2-Oxobutanoate + Thiamin diphosphate <=> 2-(alpha-Hydroxypropyl)thiamine diphosphate + CO2 (R10996, EC 1.2.4.4). Catalysed by 2-oxoisovalerate dehydrogenase E1 component subunit alpha: J5M86_13205, pdhA (J5M86_00875); 2-oxoisovalerate dehydrogenase E1 component subunit beta: J5M86_13210, J5M86_00880; 2-oxoisovalerate dehydrogenase E1 component: J5M86_13285.
2-(alpha-Hydroxypropyl)thiamine diphosphate + Enzyme N6-(lipoyl)lysine <=> Enzyme N6-(S-propyldihydrolipoyl)lysine + Thiamin diphosphate (R10997, EC 1.2.4.4). Catalysed by 2-oxoisovalerate dehydrogenase E1 component subunit alpha: J5M86_13205, pdhA; 2-oxoisovalerate dehydrogenase E1 component subunit beta: J5M86_13210, J5M86_00880; 2-oxoisovalerate dehydrogenase E1 component: J5M86_13285.
Enzyme N6-(S-propyldihydrolipoyl)lysine => Enzyme N6-(dihydrolipoyl)lysine + Propanoyl-CoA. Propanoyl-CoA + Enzyme N6-(dihydrolipoyl)lysine <=> CoA + Enzyme N6-(S-propyldihydrolipoyl)lysine (R10998, EC 2.3.1.168). Catalysed by 2-oxoisovalerate dehydrogenase E2 component (dihydrolipoyl transacylase): J5M86_13215, J5M86_00885.
Enzyme N6-(dihydrolipoyl)lysine => Enzyme N6-(lipoyl)lysine. Enzyme N6-(dihydrolipoyl)lysine + NAD+ <=> Enzyme N6-(lipoyl)lysine + NADH + H+ (R07618, EC 1.8.1.4). Catalysed by dihydrolipoyl dehydrogenase: lpdA (J5M86_06220), lpdA (J5M86_09055).
Propanoate <=> Propanoyl phosphate. ATP + Propanoate <=> ADP + Propanoyl phosphate (R01353, EC 2.7.2.1). Catalysed by acetate kinase: J5M86_01015.
beta-Alanine <=> 3-Oxopropanoate. beta-Alanine + 2-Oxoglutarate <=> 3-Oxopropanoate + L-Glutamate (R00908, EC 2.6.1.19). Catalysed by 4-aminobutyrate aminotransferase / (S)-3-amino-2-methylpropionate transaminase / 5-aminovalerate transaminase: gabT (J5M86_14350).
Acetyl-CoA => Malonyl-CoA. ATP + Acetyl-CoA + HCO3- <=> ADP + Orthophosphate + Malonyl-CoA (R00742, EC 6.4.1.2). Catalysed by acetyl-CoA/propionyl-CoA/long-chain acyl-CoA carboxylase, biotin carboxylase, biotin carboxyl carrier protein: J5M86_04005.
(S)-Methylmalonate semialdehyde => Propanoyl-CoA. (S)-Methylmalonate semialdehyde + CoA + NAD+ <=> Propanoyl-CoA + CO2 + NADH + H+ (R00935, EC 1.2.1.27). Catalysed by malonate-semialdehyde dehydrogenase (acetylating) / methylmalonate-semialdehyde dehydrogenase: J5M86_13775.
Succinate <=> Succinyl-CoA. ATP + Succinate + CoA <=> ADP + Orthophosphate + Succinyl-CoA (R00405, EC 6.2.1.5). Catalysed by succinyl-CoA synthetase alpha subunit: sucD (J5M86_03640); succinyl-CoA synthetase beta subunit: sucC (J5M86_03635).
2-Hydroxybutanoic acid <=> 2-Oxobutanoate. 2-Hydroxybutanoic acid + NAD+ <=> 2-Oxobutanoate + NADH + H+ (R01000, EC 1.1.1.27). Catalysed by L-lactate dehydrogenase: J5M86_11280.

The pathway described above: Propanoate metabolism - Yimella sp. cx-51
KEGG pathway yim00640
Class: Metabolism > Carbohydrate metabolism
